Cysteine biosynthesis in Blastochloris viridis ATCC 19567

Genome GCF_001402875.1 (Alphaproteobacteria); 6 of 8 orthologous groups present.

- CysN, Sulfate adenylyltransferase large subunit (COG2895; EC 2.7.7.4): BVIR_RS09970 (WP_055037533.1, 642 aa), BVIR_RS14750 (WP_055038326.1, 639 aa)
- CysC, Adenylylsulfate kinase (COG0529; EC 2.7.1.25): BVIR_RS09970 (WP_055037533.1, 642 aa), BVIR_RS14750 (WP_055038326.1, 639 aa)
- CysH, Phosphoadenylyl sulfate (PAPS) reductase (COG0175; EC 1.8.4.8): BVIR_RS09975 (WP_082416941.1, 323 aa), BVIR_RS09985 (WP_055037534.1, 235 aa), BVIR_RS14745 (WP_082417203.1, 343 aa)
- CysI, Sulfite reductase beta subunit (hemoprotein) (COG0155; EC 1.8.1.2): BVIR_RS09990 (WP_055037535.1, 553 aa)
- CysE, Serine acetyltransferase (COG1045; EC 2.3.1.30): BVIR_RS06560 (WP_055036971.1, 284 aa), BVIR_RS10305 (WP_145911997.1, 283 aa)
- CysK, Cysteine synthase (COG0031; EC 2.5.1.47): BVIR_RS01795 (WP_145911899.1, 461 aa), BVIR_RS09960 (WP_055037531.1, 343 aa), BVIR_RS15515 (WP_055038448.1, 326 aa)
Not found in this genome: MET3 (COG2046), CysJ (COG0369)
